Polypeptide chain elongation in Dissostichus mawsoni

Class: Protein biosynthesis. Proteins placed by automatic annotation (unreviewed entries).

Member: protein-synthesizing GTPase (EC 3.6.5.3). Genes: GFM1 (F7725_020687, A0A7J5YFW5)
  GTP + H2O = GDP + phosphate + H(+) [RHEA:19669]
